Coenzyme metabolism > tetrahydrofolate metabolism > p-aminobenzoate biosynthesis
Sequoiadendron giganteum, MapMan bin assignment (PLAZA 5.0)

Identifier: 7.5.1
Parent bin: Coenzyme metabolism > tetrahydrofolate metabolism
Child terms with annotated genes: Coenzyme metabolism > tetrahydrofolate metabolism > p-aminobenzoate biosynthesis > aminodeoxychorismate synthase (1); Coenzyme metabolism > tetrahydrofolate metabolism > p-aminobenzoate biosynthesis > aminodeoxychorismate lyase (2)

Coenzyme metabolism > tetrahydrofolate metabolism > p-aminobenzoate biosynthesis > aminodeoxychorismate synthase (1):
SEGI_34163

Coenzyme metabolism > tetrahydrofolate metabolism > p-aminobenzoate biosynthesis > aminodeoxychorismate lyase (2):
SEGI_02550, SEGI_33237
